brassinolide biosynthesis II in Minicystis rosea
Subsystem of Minicystis-rosea (paromita98/RECONSTRUCTION-OF-GENOME-SCALE-METABOLIC-MODEL), a genome-scale metabolic model of Minicystis rosea. It holds 26 reactions.

- NAD + DHA ⇌ H+ + NADH + Androstenedione in the cytosol. 3beta-Hydroxyandrost-5-en-17-one:NAD+ 3-oxidoreductase/delta5-delta-4 isomerase (EC 1.1.1.145), no gene assigned. KEGG R01837; MetaNetX MNXR107198.
- NADP + DHA ⇌ H+ + NADPH + Androstenedione in the cytosol. 3beta-Hydroxyandrost-5-en-17-one:NADP+ 3-oxidoreductase (EC 1.1.1.145), no gene assigned.
- NAD + Pregnenolone ⇌ H+ + NADH + Progesterone in the cytosol. Pregnenolone:NAD+ 3-oxidoreductase (EC 1.1.1.145), no gene assigned. KEGG R02216; MetaNetX MNXR107382.
- H+ + NADPH + Progesterone → NADP + 5alpha-Pregnane-3,20-dione in the cytosol. 5alpha-pregnane-3,20-dione:NADP+ 5-oxidoreductase (EC 1.3.1.22, 1.3.1.4, 1.3.1.30), no gene assigned. KEGG R02208; MetaNetX MNXR107374.
- NADP + Pregnenolone ⇌ H+ + NADPH + Progesterone in the cytosol. Pregnenolone:NADP+ 3-oxidoreductase (EC 1.1.1.145), no gene assigned.
- H+ + NADH + Testosterone ⇌ NAD + Androstenediol in the cytosol. Testosterone delta5-delat4-isomerase (EC 1.1.1.145), no gene assigned. KEGG R02499; MetaNetX MNXR107545.
- H+ + NADPH + Testosterone ⇌ NADP + Androstenediol in the cytosol. Testosterone delta5-delat4-isomerase (EC 1.1.1.145), no gene assigned.
- H+ + NADPH + Cholestenone → NADP + 5alpha-Cholestan-3-one in the cytosol. 5alpha-cholestan-3-one:NADP+ delta4-oxidoreductase (EC 1.3.1.22, 1.3.1.4, 1.3.1.30), no gene assigned. KEGG R02610; MetaNetX MNXR107614.
- 3-Oxo-delta5-steroid ⇌ 3-Oxo-delta4-steroid in the cytosol. 3-Oxo-delta5-steroid delta5-delat4-isomerase (EC 5.3.3.1), no gene assigned. KEGG R02644; MetaNetX MNXR107639.
- H+ + NADH + Cortisol ⇌ NAD + 11beta,17alpha,21-Trihydroxypregnenolone in the cytosol. Cortisol delta5-delat4-isomerase (EC 1.1.1.145), no gene assigned. KEGG R02840; MetaNetX MNXR107768.
- H+ + NADPH + Cortisol ⇌ NADP + 11beta,17alpha,21-Trihydroxypregnenolone in the cytosol. Cortisol delta5-delat4-isomerase (EC 1.1.1.145), no gene assigned.
- H+ + NADPH + Cortisone → NADP + 4,5alpha-Dihydrocortisone in the cytosol. 4,5alpha-dihydrocortisone:NADP+ delta4-oxidoreductase (EC 1.3.1.22, 1.3.1.4, 1.3.1.30), no gene assigned. KEGG R02892; MetaNetX MNXR107805.
- NAD + 17alpha-Hydroxypregnenolone ⇌ H+ + NADH + 17alpha-Hydroxyprogesterone in the cytosol. 17alpha-Hydroxypregnenolone:NAD+ 3-oxidoreductase (EC 1.1.1.145), no gene assigned. KEGG R03327; MetaNetX MNXR108096.
- NADP + 17alpha-Hydroxypregnenolone ⇌ H+ + NADPH + 17alpha-Hydroxyprogesterone in the cytosol. 17alpha-Hydroxypregnenolone:NADP+ 3-oxidoreductase (EC 1.1.1.145), no gene assigned.
- NAD + 21-Hydroxypregnenolone ⇌ H+ + NADH + DOC in the cytosol. 21-Hydroxypregnenolone:NAD+ 3-oxidoreductase (EC 1.1.1.145), no gene assigned. KEGG R04163; MetaNetX MNXR108701.
- NADP + 21-Hydroxypregnenolone ⇌ H+ + NADPH + DOC in the cytosol. 21-Hydroxypregnenolone:NADP+ 3-oxidoreductase (EC 1.1.1.145), no gene assigned.
- H+ + NADPH + DOC → NADP + Allopregnane-21-ol-3,20-dione in the cytosol. 5alpha-Dihydrodeoxycorticosterone:NADP+ 5-oxidoreductase (EC 1.3.1.22, 1.3.1.4, 1.3.1.30), no gene assigned. KEGG R08954; MetaNetX MNXR112444.
- H+ + NADH + 4-Androsten-16alpha-ol-3,17-dione ⇌ NAD + 16alpha-Hydroxydehydroepiandrosterone in the cytosol. 16alpha-Hydroxyandrost-4-ene-3,17-dione delta5-delat4-isomerase (EC 1.1.1.145), no gene assigned. KEGG R04678; MetaNetX MNXR109040.
- H+ + NADPH + 4-Androsten-16alpha-ol-3,17-dione ⇌ NADP + 16alpha-Hydroxydehydroepiandrosterone in the cytosol. 16alpha-Hydroxyandrost-4-ene-3,17-dione delta5-delat4-isomerase (EC 1.1.1.145), no gene assigned.
- H+ + NADH + Cortodoxone ⇌ NAD + 17alpha,21-Dihydroxypregnenolone in the cytosol. 11-Deoxycortisol delta5-delat4-isomerase (EC 1.1.1.145), no gene assigned. KEGG R04849; MetaNetX MNXR109163.
- H+ + NADPH + Cortodoxone ⇌ NADP + 17alpha,21-Dihydroxypregnenolone in the cytosol. 11-Deoxycortisol delta5-delat4-isomerase (EC 1.1.1.145), no gene assigned.
- Campesterol ⇌ Campest-4-en-3beta-ol in the cytosol. Delta5-3-ketosteroid isomerase (EC 5.3.3.1), no gene assigned. MetaNetX MNXR111066.
- NAD + Isolithocholate ⇌ H+ + NADH + 3-Oxo-5beta-cholanate in the cytosol. 3beta-hydroxycholanate 3-dehydrogenase (NAD+) forming isoLCA (EC 1.1.1.391), no gene assigned.
- NADP + Isolithocholate ⇌ H+ + NADPH + 3-Oxo-5beta-cholanate in the cytosol. 3beta-hydroxycholanate 3-dehydrogenase (NADP+) forming isoLCA (EC 1.1.1.393), no gene assigned.
- NAD + 3beta,12alpha-dihydroxy-5beta-cholan-24-oate ⇌ H+ + NADH + (5beta,12alpha)-12-hydroxy-3-oxocholan-24-oate in the cytosol. 3beta-hydroxycholanate 3-dehydrogenase (NAD+) forming isoDCA (EC 1.1.1.391), no gene assigned.
- NADP + 3beta,12alpha-dihydroxy-5beta-cholan-24-oate ⇌ H+ + NADPH + (5beta,12alpha)-12-hydroxy-3-oxocholan-24-oate in the cytosol. 3beta-hydroxycholanate 3-dehydrogenase (NADP+) forming isoDCA (EC 1.1.1.393), no gene assigned.